# Multi-process regulation > calcium-dependent signalling > CBL-CIPK calcium sensor and kinase complex

Organism: Dioscorea dumetorum
Source: MapMan bin assignment (PLAZA 5.0)

Multi-process regulation > calcium-dependent signalling > CBL-CIPK calcium sensor and kinase complex > calcium sensor (CBL) (9):
- DDU753G0008
- DDU613G0015
- DDU102G0217
- DDU225G0001
- DDU314G0334
- DDU643G0068
- DDU115G0053
- DDU506G0302
- DDU503G0011

Multi-process regulation > calcium-dependent signalling > CBL-CIPK calcium sensor and kinase complex > CBL-dependent protein kinase (CIPK) (38):
- DDU272G0179
- DDU314G0392
- DDU775G0048
- DDU232G0022
- DDU256G0726
- DDU788G0030
- DDU521G0424
- DDU509G0077
- DDU272G0289
- DDU341G0009
- DDU477G0249
- DDU556G1375
- DDU565G0219
- DDU242G0021
- DDU521G0112
- DDU221G0013
- DDU613G0694
- DDU500G0102
- DDU506G0314
- DDU272G0534
- DDU256G0493
- DDU029G0142
- DDU059G0104
- DDU170G0022
- DDU072G0006
- DDU826G0018
- DDU059G0128
- DDU156G0018
- DDU479G0133
- DDU059G0073
- DDU693G0334
- DDU232G0018
- DDU655G0001
- DDU063G0019
- DDU063G0006
- DDU721G0108
- DDU526G0062
- DDU655G0021

Identifier: 27.7.6
Parent bin: Multi-process regulation > calcium-dependent signalling
Child terms with annotated genes: Multi-process regulation > calcium-dependent signalling > CBL-CIPK calcium sensor and kinase complex > calcium sensor (CBL) (9); Multi-process regulation > calcium-dependent signalling > CBL-CIPK calcium sensor and kinase complex > CBL-dependent protein kinase (CIPK) (38)
